Malonyl-CoA biosynthesis in Anaerobacillus alkaliphilus

Class: Lipid metabolism. Proteins placed by automatic annotation (unreviewed entries).

Sub-pathway: malonyl-CoA from acetyl-CoA
Step 1 of 1: biotin carboxylase (EC 6.3.4.14). Genes: accC (DS745_18670, A0A4Q0VQ89), accC (DS745_14965, A0A4Q0VRV3), accC (DS745_13970, A0A4Q0VT80)
  N(6)-biotinyl-L-lysyl-[protein] + hydrogencarbonate + ATP = N(6)-carboxybiotinyl-L-lysyl-[protein] + ADP + phosphate + H(+) [RHEA:13501]
Step 1 of 1: acetyl-CoA carboxytransferase (EC 2.1.3.15). Genes: accD (DS745_19615, A0A4Q0VQX7), accA (DS745_19610, A0A4Q0VSY0)
  N(6)-carboxybiotinyl-L-lysyl-[protein] + acetyl-CoA = N(6)-biotinyl-L-lysyl-[protein] + malonyl-CoA [RHEA:54728]
